# Protein biosynthesis > organelle machinery > plastidial ribosome > plastidial ribosome-associated proteins > hibernation-promoting factor (PSRP1)

Organism: Pisum sativum
Source: MapMan bin assignment (PLAZA 5.0)

Genes assigned to this bin (1):
- Psat5g072000

Identifier: 17.7.2.3.1
Parent bin: Protein biosynthesis > organelle machinery > plastidial ribosome > plastidial ribosome-associated proteins
